Glycosylphosphatidylinositol-anchor biosynthesis in Corynebacterium mustelae

Class: Glycolipid biosynthesis. Proteins placed by automatic annotation (unreviewed entries).

Other members. Genes: CMUST_00910 (A0A0G3GY96)
